Valine, leucine, and isoleucine metabolism in Sunxiuqinia dokdonensis DH1
Subsystem of EMBL GEMs Sunxiuqinia dokdonensis DH1, a genome-scale metabolic model of Sunxiuqinia dokdonensis DH1. It holds 18 reactions and 16 genes.
The model file names no subsystems; reactions are grouped by the subsystem or pathway that their identifiers have in BiGG, VMH, KEGG or MetaCyc, so a group may be only a fragment of its pathway.

reaction | equation | compartment | EC | gene rule | PMID
3-hydroxyisobutyryl-CoA hydrolase | H2O + (S)-3-Hydroxyisobutyryl-CoA -> CoA + H+ + 3-Hydroxy-2-methylpropanoate | cytosol | 3.1.2.4 | - | -
3-hydroxyisobutyrate dehydrogenase | NAD+ + 3-Hydroxy-2-methylpropanoate -> H+ + NADH + (S)-Methylmalonate semialdehyde | cytosol | 1.1.1.35 | - | -
Acetolactate synthase | H+ + 2 Pyruvate -> (S)-2-Acetolactate + CO2 | cytosol | 2.2.1.6 | (WP_053179352.1 and WP_053188246.1) or (WP_053188243.1 and WP_053188246.1) | -
Ketol-acid reductoisomerase (2,3-dihydroxy-3-methylbutanoate) | (R)-2,3-Dihydroxy-3-methylbutanoate + NADP+ <-> (S)-2-Acetolactate + H+ + NADPH | cytosol | 1.1.1.86 | WP_053188238.1 | -
Acyl CoA dehydrogenase  isobutyryl CoA | O2 + 2 Isobutyryl-CoA -> 2 H2O + 2 2-Methylprop-2-enoyl-CoA | cytosol | 1.3.99.2 | WP_053184238.1 | -
Dihydroxy-acid dehydratase (2,3-dihydroxy-3-methylbutanoate) | (R)-2,3-Dihydroxy-3-methylbutanoate -> 3-Methyl-2-oxobutanoate + H2O | cytosol | 4.2.1.9 | WP_053181422.1 or WP_053188249.1 | -
2-isopropylmalate synthase | 3-Methyl-2-oxobutanoate + Acetyl-CoA + H2O -> 3-Carboxy-3-hydroxy-4-methylpentanoate + CoA + H+ | cytosol | 2.3.3.13 | WP_053183804.1 or WP_053183837.1 | -
2-isopropylmalate hydratase | 2-Isopropylmaleate + H2O <-> 3-Carboxy-3-hydroxy-4-methylpentanoate | cytosol | 4.2.1.33 | WP_053183807.1 or (WP_053183807.1 and WP_053183809.1) | -
Valine transaminase | 2-Oxoglutarate + L-Valine <-> 3-Methyl-2-oxobutanoate + L-Glutamate | cytosol | 2.6.1.6 | WP_053179145.1 or WP_053181403.1 | -
Isoleucine transaminase | 2-Oxoglutarate + L-Isoleucine <-> (S)-3-Methyl-2-oxopentanoate + L-Glutamate | cytosol | 2.6.1.42 | WP_053179145.1 or WP_053181403.1 | -
Leucine transaminase | 2-Oxoglutarate + L-Leucine <-> 4-Methyl-2-oxopentanoate + L-Glutamate | cytosol | 2.6.1.67 | WP_053179145.1 or WP_053181403.1 | -
3-isopropylmalate dehydrogenase | 3-Carboxy-2-hydroxy-4-methylpentanoate + NAD+ -> 3-Carboxy-4-methyl-2-oxopentanoate + H+ + NADH | cytosol | 1.1.1.85 | WP_053183811.1 | -
2-Oxo-4-methyl-3-carboxypentanoate decarboxylation | 3-Carboxy-4-methyl-2-oxopentanoate + H+ -> 4-Methyl-2-oxopentanoate + CO2 | cytosol | 1.1.1.85 | none (spontaneous) | -
3-isopropylmalate dehydratase | 3-Carboxy-2-hydroxy-4-methylpentanoate <-> 2-Isopropylmaleate + H2O | cytosol | 4.2.1.33 | WP_053183807.1 or (WP_053183807.1 and WP_053183809.1) | -
L-threonine deaminase | L-Threonine -> 2-Oxobutanoate + Ammonium | cytosol | 4.3.1.19 | WP_053180324.1 or WP_053180330.1 | -
2-aceto-2-hydroxybutanoate synthase | 2-Oxobutanoate + H+ + Pyruvate -> (S)-2-Aceto-2-hydroxybutanoate + CO2 | cytosol | 2.2.1.6 | (WP_053179352.1 and WP_053188246.1) or (WP_053188243.1 and WP_053188246.1) | -
Ketol-acid reductoisomerase (2-Acetolactate) | (S)-2-Aceto-2-hydroxybutanoate + H+ + NADPH <-> (R)-2,3-Dihydroxy-3-methylpentanoate + NADP+ | cytosol | 1.1.1.86 | WP_053188238.1 | -
Dihydroxy-acid dehydratase (2,3-dihydroxy-3-methylpentanoate) | (R)-2,3-Dihydroxy-3-methylpentanoate -> (S)-3-Methyl-2-oxopentanoate + H2O | cytosol | 4.2.1.9 | WP_053181422.1 or WP_053188249.1 | -